# Efferocytosis - Moniliophthora roreri
KEGG pathway mrr04148
Organism: Moniliophthora roreri (Eukaryotes > Fungi > Basidiomycetes > Agaricomycetes)
Derived from the reference map by orthology, which does not show that the pathway is active here.
Class: Cellular Processes > Transport and catabolism

## Interactions and regulation (reference wiring, genes placed by orthology)
- Key: -> activation, -| inhibition, => induced expression, =| repressed expression, --- binding, -+- dissociation, ..> indirect effect, -/- lost interaction, ... state change.
- Moror_1510 [DRS2] --- Moror_14740 [TMEM30]
- Moror_1510 [DRS2] ... Phosphatidylserine
- Moror_7229 [RAB5C]/Moror_94 [RAB5C] --- Moror_3184 [VPS3] group (Moror_3184 [VPS3], Moror_11751 [VPS3], Moror_6308 [VPS8], Moror_7134 [VPS11], Moror_7791 [VPS16], Moror_890 [VPS18], Moror_17580 [VPS33A])
- Moror_15218 [DUSP2S] -| Moror_16192 [ERK]/Moror_7769 [ERK]
- Moror_16192 [ERK]/Moror_7769 [ERK] => Moror_8926 [ATP2A] (indirect effect)
- Moror_7979 [PQLC2]/Moror_13616 [PQLC2] ... L-Arginine
- Moror_7134 [VPS11] group (Moror_7134 [VPS11], Moror_7791 [VPS16], Moror_890 [VPS18], Moror_17580 [VPS33A], Moror_12355 [VPS39], Moror_11350 [VPS41]) --- Moror_164 [RAB7A]

## Genes
- Moror_16723: sphingosine kinase [K04718; EC 2.7.1.91]
- Moror_16192: mitogen-activated protein kinase [K04371; EC 2.7.11.24]
- Moror_7769: cmgc mapk protein kinase [K04371; EC 2.7.11.24]
- Moror_8926: calcium-transporting atpase [K05853; EC 7.2.2.10]
- Moror_7279: map kinase [K04441; EC 2.7.11.24]
- Moror_15218: hypothetical protein [K04459; EC 3.1.3.16, 3.1.3.48]
- Moror_1510: calcium transporting atpase [K14802; EC 7.6.2.1]
- Moror_14740: transcription regulator [K26935]
- Moror_46: ras-related c3 botulinum toxin substrate 1 (rho small gtp binding protein rac1) [K04392]
- Moror_7229: gtp-binding protein ypt5 [K07889]
- Moror_94: gtp-binding protein ypt5 [K07889]
- Moror_3184: transforming growth factor-beta receptor-associated protein 1 [K20177]
- Moror_11751: hypothetical protein [K20177]
- Moror_6308: late endosome to vacuole transport-related [K20178]
- Moror_7134: vacuolar membrane protein [K20179]
- Moror_7791: vacuolar protein sorting vps16 [K20180]
- Moror_890: vacuolar protein sorting protein [K20181]
- Moror_17580: atp binding protein [K20182]
- Moror_12355: rab guanyl-nucleotide exchange factor [K20183]
- Moror_11350: vacuolar protein sorting 41 [K20184]
- Moror_164: rab small monomeric gtpase [K07897; EC 3.6.5.2]
- Moror_7979: hypothetical protein [K23678]
- Moror_13616: ybr147w-like protein [K23678]
- Moror_8337: arginase [K01476; EC 3.5.3.1]
- Moror_1956: ornithine decarboxylase [K01581; EC 4.1.1.17]
- Moror_275: ubiquinol-cytochrome c reductase iron-sulfur subunit [K00411; EC 7.1.1.8]
- Moror_1501: triacylglycerol lipase [K01052; EC 3.1.1.13]
